# beta-Alanine metabolism - Roseimaritima multifibrata
KEGG pathway rml00410
Organism: Roseimaritima multifibrata (Prokaryotes > Bacteria > Planctomycetota > Roseimaritima)
Derived from the reference map by orthology, which does not show that the pathway is active here.
Class: Metabolism > Metabolism of other amino acids

Reactions:
  Propanoyl-CoA <=> Propenoyl-CoA. Electron-transferring flavoprotein + Propanoyl-CoA <=> Reduced electron-transferring flavoprotein + Propenoyl-CoA (R04432, EC 1.3.8.1). Catalysed by butyryl-CoA dehydrogenase: mmgC (FF011L_41300).
  Propenoyl-CoA <=> 3-Hydroxypropionyl-CoA. 3-Hydroxypropionyl-CoA <=> Propenoyl-CoA + H2O (R03045, EC 4.2.1.17). Catalysed by 3-hydroxyacyl-CoA dehydrogenase / enoyl-CoA hydratase / 3-hydroxybutyryl-CoA epimerase: fadJ (FF011L_41290); 3-hydroxyacyl-CoA dehydrogenase / enoyl-CoA hydratase / 3-hydroxybutyryl-CoA epimerase / enoyl-CoA isomerase: fadB (FF011L_41610).
  beta-Alanine => Pantothenate. ATP + (R)-Pantoate + beta-Alanine <=> AMP + Diphosphate + Pantothenate (R02473, EC 6.3.2.1). Catalysed by pantoate--beta-alanine ligase: panC (FF011L_36310).
  L-Aspartate => beta-Alanine. L-Aspartate <=> beta-Alanine + CO2 (R00489, EC 4.1.1.11, 4.1.1.15). Catalysed by aspartate 1-decarboxylase: panD (FF011L_55250); glutamate decarboxylase: gadB (FF011L_48390).
  3-Aminopropanal => beta-Alanine. 3-Aminopropanal + NAD+ + H2O <=> beta-Alanine + NADH + H+ (R00904, EC 1.2.1.3). Catalysed by aldehyde dehydrogenase (NAD+): feaB (FF011L_37840), puuC (FF011L_42840).
  4-Aminobutyraldehyde => 4-Aminobutanoate. 4-Aminobutyraldehyde + NAD+ + H2O <=> 4-Aminobutanoate + NADH + H+ (R02549, EC 1.2.1.3). Catalysed by aldehyde dehydrogenase (NAD+): feaB, puuC.
